One subsystem of EMBL GEMs Anaerobium acetethylicum GluBS11, a genome-scale metabolic model of Anaerobium acetethylicum GluBS11: 37 reactions and 12 genes.
The model file names no subsystems; reactions are grouped by the subsystem or pathway that their identifiers have in BiGG, VMH, KEGG or MetaCyc, so a group may be only a fragment of its pathway.

1. Acyl-CoA dehydrogenase (butanoyl-CoA), EC 1.3.99.3
   Butanoyl-CoA + FAD ⇌ Crotonoyl-CoA + FADH2  (cytosol)

2. Acyl-CoA dehydrogenase (tetradecanoyl-CoA), EC 1.3.99.3
   FAD + Tetradecanoyl-CoA (n-C14:0CoA) ⇌ FADH2 + Trans-Tetradec-2-enoyl-CoA  (cytosol)

3. 3-cis-2-trans-enoyl-CoA isomerase, EC 5.3.3.8
   Tetradecenoyl-CoA (n-C14:1CoA) ⇌ Trans-Tetradec-2-enoyl-CoA  (cytosol)
   Genes: WP_091235983.1

4. 3-hydroxyacyl-CoA dehydratase (3-hydroxytetradecanoyl-CoA), EC 4.2.1.74
   (S)-3-Hydroxytetradecanoyl-CoA ⇌ H2O + Trans-Tetradec-2-enoyl-CoA  (cytosol)

5. 3-cis-2-trans-enoyl-CoA isomerase, EC 5.3.3.8
   Hexadecenoyl-CoA (n-C16:1CoA) ⇌ Trans-Hexadec-2-enoyl-CoA  (cytosol)
   Genes: WP_091235983.1

6. 3-cis-2-trans-enoyl-CoA isomerase, EC 5.3.3.8
   Octadecenoyl-CoA (n-C18:1CoA) ⇌ Trans-Octadec-2-enoyl-CoA  (cytosol)
   Genes: WP_091235983.1

7. 3-hydroxyacyl-CoA dehydratase (3-hydroxyoctadecanoyl-CoA), EC 4.2.1.134
   (S)-3-Hydroxyoctadecanoyl-CoA ⇌ H2O + Trans-Octadec-2-enoyl-CoA  (cytosol)

8. Acetyl-CoA C-acetyltransferase, EC 2.3.1.9
   2 Acetyl-CoA ⇌ Acetoacetyl-CoA + CoA  (cytosol)
   Genes: WP_091235496.1 or WP_091236812.1

9. 3-hydroxyacyl-CoA dehydrogenase (acetoacetyl-CoA), EC 1.1.1.35
   Acetoacetyl-CoA + H+ + NADH ⇌ (S)-3-Hydroxybutanoyl-CoA + NAD+  (cytosol)
   Genes: WP_091235500.1 or WP_091236809.1

10. 3-hydroxyacyl-CoA dehydrogenase (acetoacetyl-CoA), EC 1.1.1.35
   (S)-3-Hydroxybutanoyl-CoA + NAD+ → Acetoacetyl-CoA + H+ + NADH  (cytosol)
   Genes: WP_091235983.1

11. Acetyl-CoA C-acyltransferase (butanoyl-CoA) (r), EC 2.3.1.9
   Acetyl-CoA + Butanoyl-CoA ⇌ 3-Oxohexanoyl-CoA + CoA  (cytosol)
   Genes: WP_091235496.1 or WP_091236812.1

12. 3-hydroxyacyl-CoA dehydrogenase (3-oxohexanoyl-CoA), EC 1.1.1.35
   3-Oxohexanoyl-CoA + H+ + NADH ⇌ (S)-3-Hydroxyhexanoyl-CoA + NAD+  (cytosol)
   Genes: WP_091235500.1 or WP_091236809.1

13. 3-hydroxyacyl-CoA dehydrogenase (3-oxohexanoyl-CoA), EC 1.1.1.35
   (S)-3-Hydroxyhexanoyl-CoA + NAD+ → 3-Oxohexanoyl-CoA + H+ + NADH  (cytosol)
   Genes: WP_091235983.1

14. Acetyl-CoA C-acyltransferase (hexanoyl-CoA) (r), EC 2.3.1.9
   Acetyl-CoA + Hexanoyl-CoA (n-C6:0CoA) ⇌ 3-Oxooctanoyl-CoA + CoA  (cytosol)
   Genes: WP_091236812.1

15. 3-hydroxyacyl-CoA dehydrogenase (3-oxooctanoyl-CoA), EC 1.1.1.35
   3-Oxooctanoyl-CoA + H+ + NADH ⇌ (S)-3-Hydroxyoctanoyl-CoA + NAD+  (cytosol)
   Genes: WP_091235500.1 or WP_091236809.1

16. 3-hydroxyacyl-CoA dehydrogenase (3-oxooctanoyl-CoA), EC 1.1.1.35
   (S)-3-Hydroxyoctanoyl-CoA + NAD+ → 3-Oxooctanoyl-CoA + H+ + NADH  (cytosol)
   Genes: WP_091235983.1

17. Acetyl-CoA C-acyltransferase (octanoyl-CoA) (r), EC 2.3.1.9
   Acetyl-CoA + Octanoyl-CoA (n-C8:0CoA) ⇌ 3-Oxodecanoyl-CoA + CoA  (cytosol)
   Genes: WP_091236812.1

18. 3-hydroxyacyl-CoA dehydrogenase (3-oxodecanoyl-CoA), EC 1.1.1.35
   3-Oxodecanoyl-CoA + H+ + NADH ⇌ (S)-3-Hydroxydecanoyl-CoA + NAD+  (cytosol)
   Genes: WP_091235500.1 or WP_091236809.1

19. 3-hydroxyacyl-CoA dehydrogenase (3-oxodecanoyl-CoA), EC 1.1.1.35
   (S)-3-Hydroxydecanoyl-CoA + NAD+ → 3-Oxodecanoyl-CoA + H+ + NADH  (cytosol)
   Genes: WP_091235983.1

20. Acetyl-CoA C-acyltransferase (decanoyl-CoA) (r), EC 2.3.1.9
   3-Oxododecanoyl-CoA + CoA → Acetyl-CoA + Decanoyl-CoA (n-C10:0CoA)  (cytosol)
   Genes: WP_091236812.1

21. Acetyl-CoA C-acyltransferase (dodecanoyl-CoA) (r), EC 2.3.1.9
   Acetyl-CoA + Dodecanoyl-CoA (n-C12:0CoA) ⇌ 3-Oxotetradecanoyl-CoA + CoA  (cytosol)
   Genes: WP_091236812.1

22. 3-hydroxyacyl-CoA dehydrogenase (3-oxotetradecanoyl-CoA), EC 1.1.1.35
   3-Oxotetradecanoyl-CoA + H+ + NADH ⇌ (S)-3-Hydroxytetradecanoyl-CoA + NAD+  (cytosol)
   Genes: WP_091235500.1 or WP_091236809.1

23. 3-hydroxyacyl-CoA dehydrogenase (3-oxotetradecanoyl-CoA), EC 1.1.1.35
   (S)-3-Hydroxytetradecanoyl-CoA + NAD+ → 3-Oxotetradecanoyl-CoA + H+ + NADH  (cytosol)
   Genes: WP_091235983.1

24. Acetyl-CoA C-acyltransferase (tetradecanoyl-CoA) (r), EC 2.3.1.9
   Acetyl-CoA + Tetradecanoyl-CoA (n-C14:0CoA) ⇌ 3-Oxohexadecanoyl-CoA + CoA  (cytosol)
   Genes: WP_091236812.1

25. 3-hydroxyacyl-CoA dehydrogenase (3-oxohexadecanoyl-CoA), EC 1.1.1.35
   3-Oxohexadecanoyl-CoA + H+ + NADH ⇌ (S)-3-Hydroxyhexadecanoyl-CoA + NAD+  (cytosol)
   Genes: WP_091235500.1 or WP_091236809.1

26. 3-hydroxyacyl-CoA dehydrogenase (3-oxohexadecanoyl-CoA), EC 1.1.1.35
   (S)-3-Hydroxyhexadecanoyl-CoA + NAD+ → 3-Oxohexadecanoyl-CoA + H+ + NADH  (cytosol)
   Genes: WP_091235983.1

27. Acetyl-CoA acyltransferase (hexadecanoyl-CoA), (r)
   3-Oxooctadecanoyl-CoA + CoA ⇌ Acetyl-CoA + Palmitoyl-CoA (n-C16:0CoA)  (cytosol)
   Genes: WP_091236812.1

28. Acetyl-CoA carboxylase, EC 6.4.1.2
   Acetyl-CoA + ATP + Bicarbonate → ADP + H+ + Malonyl-CoA + Phosphate  (cytosol)
   Genes: WP_091234937.1 and WP_091234941.1 and WP_091234943.1

29. Malonyl-CoA-ACP transacylase, EC 2.3.1.86
   Acyl carrier protein + Malonyl-CoA ⇌ CoA + Malonyl-[acyl-carrier protein]  (cytosol)
   Genes: WP_091229744.1 and WP_091234932.1

30. Beta-ketoacyl-ACP synthase, EC 2.3.1.86
   Acetyl-ACP + H+ + Malonyl-[acyl-carrier protein] → Acyl carrier protein + Acetoacetyl-ACP + CO2  (cytosol)
   Genes: WP_091234912.1 or WP_091234935.1

31. Acetyl-CoA ACP transacylase, EC 2.3.1.86
   Acyl carrier protein + Acetyl-CoA ⇌ Acetyl-ACP + CoA  (cytosol)
   Genes: WP_091234912.1 or (WP_091229744.1 and WP_091234912.1)

32. Beta-ketoacyl-ACP synthase (2), EC 2.3.1.180
   Acetyl-CoA + H+ + Malonyl-[acyl-carrier protein] → Acetoacetyl-ACP + CO2 + CoA  (cytosol)
   Genes: WP_091234912.1

33. Malonyl-ACP decarboxylase, EC 4.1.1.87
   H+ + Malonyl-[acyl-carrier protein] → Acetyl-ACP + CO2  (cytosol)
   Genes: WP_091234912.1

34. 3-hydroxyacyl-CoA dehydrogenase (3-oxododecanoyl-CoA), EC 1.1.1.35
   3-Oxododecanoyl-CoA + H+ + NADH ⇌ (S)-3-Hydroxydodecanoyl-CoA + NAD+  (cytosol)
   Genes: WP_091235500.1 or WP_091236809.1

35. 3-hydroxyacyl-CoA dehydrogenase (3-oxododecanoyl-CoA), EC 1.1.1.35
   (S)-3-Hydroxydodecanoyl-CoA + NAD+ → 3-Oxododecanoyl-CoA + H+ + NADH  (cytosol)
   Genes: WP_091235983.1

36. 3-hydroxyacyl-CoA dehydrogenase (3-oxooctadecanoyl-CoA), peroxisomal, EC 1.1.1.35
   3-Oxooctadecanoyl-CoA + H+ + NADH ⇌ (S)-3-Hydroxyoctadecanoyl-CoA + NAD+  (cytosol)
   Genes: WP_091235500.1 or WP_091236809.1

37. 3-hydroxyacyl-CoA dehydrogenase (3-oxooctadecanoyl-CoA), EC 1.1.1.35
   (S)-3-Hydroxyoctadecanoyl-CoA + NAD+ → 3-Oxooctadecanoyl-CoA + H+ + NADH  (cytosol)
   Genes: WP_091235983.1

Subsystem: Membrane Lipid Metabolism